# RNA processing > organelle machinery > pre-mRNA splicing > plastidial RNA splicing > group-II intron splicing > CRS2-CAF splicing factor complexes > component CRS2

Organism: Cucumis sativus L.
Source: MapMan bin assignment (PLAZA 5.0)

Genes assigned to this bin (1):
- CsaV3_3G020220

Identifier: 16.11.4.1.1.9.1
Parent bin: RNA processing > organelle machinery > pre-mRNA splicing > plastidial RNA splicing > group-II intron splicing > CRS2-CAF splicing factor complexes
